UDP-alpha-D-glucuronate biosynthesis in Bacillus timonensis

Class: Nucleotide-sugar biosynthesis. Proteins placed by automatic annotation (unreviewed entries).

Sub-pathway: UDP-alpha-D-glucuronate from UDP-alpha-D-glucose
Step 1 of 1: UDP-glucose 6-dehydrogenase (EC 1.1.1.22). Genes: E1I69_05895 (A0A4S3PW16), E1I69_12780 (A0A4V3V7P3)
  UDP-alpha-D-glucose + 2 NAD(+) + H2O = UDP-alpha-D-glucuronate + 2 NADH + 3 H(+) [RHEA:23596]
